Organism: Mus musculus (translated from human by orthology)
Evidence: text mining, prediction, high-throughput screens or automatic expansion of pathway diagrams; not curated as such by hand

Text-mined or predicted regulation:
Transcription factors without a cited paper, each regulates transcription of [this gene product]: Cebpa, Ctcf, Egr1, Esr1, Fos, Foxa1, Foxp1, Hnf4a, Mitf, Sox2, Stat1, Znf263 [PAZAR, DoRothEA confidence D]; Ep300 [ENCODE-distal]

Target: Cpz
Identifier: Q8R4V4
Protein name: Carboxypeptidase Z